Organism: Sus scrofa

Inferred computationally, by protein orthology, from the curated human pathway; names of forms and residue numbers follow that pathway's proteins.

Steps (the source gives no order):

Step 1: APEH hydrolyses NAc-Ser-protein
H2O + NAc-Ser:protein -> protein + NAc-Ser residue
Location: cytosol
Catalysed by: APEH, serine-type endopeptidase activity (EC 3.4.21.-)
Where:
  NAc-Ser:protein = complex of protein, NAc-Ser residue
  NAc-Ser residue = N-terminal N-acetyl-L-serine residue
References, PMID: 2006156, 1861871

Step 2: N6AMT1:TRMT112 transfers CH3 group from AdoMet to ETF1 dimer
ETF1 dimer:eRF3:GTP + 2 SAM -> 2 SAH + Me-Q185-ETF1 dimer:eRF3:GTP
Location: cytosol
Catalysed by: N6AMT1:TRMT112, protein-glutamine N-methyltransferase activity
Where:
  ETF1 dimer:eRF3:GTP = complex of ETF1 dimer, eRF3:GTP
  ETF1 dimer = complex of 2 ETF1
  eRF3:GTP = complex of GTP, eRF3
  eRF3 = any of GSPT1, GSPT2
  SAM = S-adenosyl-L-methionine zwitterion
  SAH = S-adenosyl-L-homocysteine zwitterion
  Me-Q185-ETF1 dimer:eRF3:GTP = complex of eRF3:GTP, Me-Q185-ETF1 dimer
  Me-Q185-ETF1 dimer = complex of 2 Me-Q185-ETF1
  Me-Q185-ETF1: with N5-methyl-L-glutamine at 185
  N6AMT1:TRMT112 = complex of TRMT112, HEMK2
References, PMID: 18539146

Genes (6): APEH, ETF1, GSPT1, GSPT2, HEMK2, TRMT112

Name of the pathway: Eukaryotic Translation Termination
Reactome R-SSC-72764; GO: translational termination (GO:0006415)

Parent pathway: Translation

References, PMID: 2684966, 15314182